Organism: Aeromonas molluscorum 848. Proteins placed by automatic annotation (unreviewed entries).

Member: ribonucleoside-diphosphate reductase (EC 1.17.4.1). Genes: G113_16873 (R1F2B3)
  a 2'-deoxyribonucleoside 5'-diphosphate + [thioredoxin]-disulfide + H2O = a ribonucleoside 5'-diphosphate + [thioredoxin]-dithiol [RHEA:23252]
Other members. Genes: nrdB (G113_20077, R1F020)

Pathway: DNA replication (genetic information processing) in Aeromonas molluscorum 848.
